MapMan bin: RNA biosynthesis > RNA polymerase III-dependent transcription > transcription factor (TFIIIa)
Species: Arabidopsis thaliana
Database: MapMan bin assignment (PLAZA 5.0)
Identifier: 15.4.2
Parent bin: RNA biosynthesis > RNA polymerase III-dependent transcription

Genes assigned to this bin (1):
- TFIIIA (transcription factor IIIA)
